EMBL GEMs Succinimonas amylolytica DSM 2873: Exchange and demand reactions
Organism: Succinimonas amylolytica DSM 2873
164 reactions.

Boundary reactions, extracellular space, both ways: (S)-Propane-1,2-diol; D-Glucose; H2O; 1,4-alpha-D-glucan; Meso-2,6-Diaminoheptanedioate; H+; 2-Phosphoglycolate; L-Leucine; L-alanine-D-glutamate-meso-2,6-diaminoheptanedioate; L-Alanine; 4-Hydroxy-L-threonine; Chloride; L-alanine-D-glutamate-meso-2,6-diaminoheptanedioate-D-alanine; L-Arabinose; L Arabinitol; 4-Aminobutanoate; Acetaldehyde; Acetate; Choline; Phosphate; Ammonium; Adenine; Agmatine; L-Malate; D-Alanyl-D-alanine; L-Asparagine; D-Alanine; L-Glutamine; Glycine; L-Serine; L-Threonine; L-Arginine; Cys-Gly; Maltose; Maltotriose; N-Acetyl-D-glucosamine(anhydrous)N-Acetylmuramic acid; D Arabinose; Fe3+; L-Lysine; Ornithine; L-Aspartate; Potassium; L-Proline; Methanol; Butyrate (n-C4:0); Benzoate; Calcium; N,N'-diacetylchitobiose; Citrate; Magnesium; Mn2+; Co2+; Zinc; Succinate; Formate; Cold adapted KDO(2)-lipid (A); CO2; Carbon monoxide; Cu2+; Hydrogen cyanide; O2; L-Glutamate; Cytidine; Decanoate (n-C10:0); Dodecanoate (n-C12:0); 2-Dehydro-3-deoxy-D-gluconate; Dihydroxyacetone; Dimethyl sulfide; Dimethyl sulfoxide; Phosphoethanolamine KDO(2)-lipid (A); Ethanolamine; Ethanol; H2; Formaldehyde; Fe2+; Enterochelin; Fe-enterobactin; Fumarate; Sn-Glycero-3-phosphocholine; Sn-Glycero-3-phosphoethanolamine; Glycerophosphoglycerol; Sn-Glycero-3-phospho-1-inositol; Glycerophosphoserine; D-Galactose; Beta D-Galactose; Galactitol; Reduced glutathione; D-Gluconate; D-Glucuronate 1-phosphate; D-Glucuronate; Glycerol 3-phosphate; D-Glyceraldehyde; Glycine betaine; Glycerol 2-phosphate; (R)-Glycerate; Glycolate; Glycerol; 4-Amino-4-deoxy-L-arabinose modified core oligosaccharide lipid A (G. metallireducens, variant 1); Hydrogen peroxide; Guanine; Hydrogen sulfide; L-Histidine; Hypoxanthine; Hexanoate (n-C6:0); Indole 3 acetaldehyde; L-Isoleucine; Indole; Myo-Inositol; KDO(2)-lipid IV(A); Lactose; L-alanine-L-glutamate; L-Lactate; Maltohexaose; Maltopentaose; Maltotetraose; D-Mannose 1-phosphate; D-Mannose 6-phosphate; Melibiose; L-Methionine; Methanesulfonate; Nitrous oxide; Nicotinate; NMN; Nitrite; N Ribosylnicotinamide C11H15N2O5; Nitrate; Nitric oxide; Undecaprenyl diphosphate galactose-rhamnose-mannose-abequose-acetyl; Octanoate (n-C8:0); Phenylacetaldehyde; Phenylacetic acid; Phenethylamine; Propionate (n-C3:0); L-Prolinylglycine; Putrescine; Pullulan (n=1200 repeat units, alpha-1,4 and alph-1,6 bounds); Pyridoxine; Pyruvate; Quinate; Sulfate; L-Tyrosine; L-Valine; Thiocyanate; Urea; Salmochelin-S4-Fe-III; Salmochelin-S4; Sulfite; Sulfur; Sucrose; D-tartrate.
Boundary reactions, extracellular space, both ways: Tetrathionate; Thymidine; Trimethylamine; Trimethylamine N-oxide; Toluene; Trehalose; Thiosulfate; Xanthine; Xanthosine.
Boundary reactions, cytosol, leaves the system: P-Cresol; 4-Hydroxy-benzyl alcohol; 5'-deoxyribose; 4-hydroxy-5-methyl-3(2H)-furanone; Lipoate (protein bound).